Schizosaccharomyces_pombe (Yeast-Species-GEMs, models): Biosynthesis of secondary metabolites (part 1 of 3)
Organism: Schizosaccharomyces pombe
524 reactions and 231 genes.

reaction | equation | compartment | EC | gene rule | PMID
r_0019: 2-dehydropantoate 2-reductase | 2-dehydropantoate + H+ + NADPH → (R)-pantoate + NADP(+) | cytoplasm | 1.1.1.169 | PANE_SCHPO | -
r_0843: pantothenate synthase | (R)-pantoate + ATP + beta-alanine → (R)-pantothenate + AMP + diphosphate + H+ | cytoplasm | 6.3.2.1 | PRH1_SCHPO or PRP16_SCHPO or PRP22_SCHPO or PANC_SCHPO or CDC28_SCHPO or DHX15_SCHPO or YK99_SCHPO | -
r_0173: aldehyde dehydrogenase (acetaldehyde, NADP) | acetaldehyde + H2O + NADP(+) → acetate + 2 H+ + NADPH | cytoplasm | 1.2.1.4 | YF19_SCHPO | -
r_0112: acetyl-CoA synthetase | acetate + ATP + CoA → acetyl-CoA + AMP + diphosphate | cytoplasm | 6.2.1.1 | ACSA_SCHPO | -
r_0024: 2-isopropylmalate synthase | 3-methyl-2-oxobutanoate + acetyl-CoA + H2O → 2-isopropylmalate + CoA + H+ | cytoplasm | 2.3.3.13 | LEU1_SCHPO | -
r_0023: 2-isopropylmalate hydratase | 2-isopropylmaleic acid + H2O ⇌ 2-isopropylmalate | cytoplasm | 4.2.1.33 | LEUC_SCHPO | -
r_0103: acetyl-CoA C-acetyltransferase | 2 acetyl-CoA ⇌ acetoacetyl-CoA + CoA | cytoplasm | 2.3.1.9 | THIL_SCHPO | -
r_0559: hydroxymethylglutaryl CoA synthase | acetoacetyl-CoA + acetyl-CoA + H2O → 3-hydroxy-3-methylglutaryl-CoA + CoA + H+ | cytoplasm | 2.3.3.10 | HMCS_SCHPO | -
r_0558: hydroxymethylglutaryl CoA reductase | 3-hydroxy-3-methylglutaryl-CoA + 2 H+ + 2 NADPH → (R)-mevalonate + CoA + 2 NADP(+) | cytoplasm | 1.1.1.34 | HMDH_SCHPO | -
r_0735: mevalonate kinase (atp) | (R)-mevalonate + ATP → (R)-5-phosphomevalonic acid + ADP + H+ | cytoplasm | 2.7.1.36 | KIME_SCHPO | -
r_0904: phosphomevalonate kinase | (R)-5-phosphomevalonic acid + ATP → (R)-5-diphosphomevalonic acid + ADP | cytoplasm | 2.7.4.2 | ERG8_SCHPO | -
r_0739: mevalonate pyrophoshate decarboxylase | (R)-5-diphosphomevalonic acid + ATP → ADP + CO2 + isopentenyl diphosphate + phosphate | cytoplasm | 4.1.1.33 | MVD1_SCHPO | -
r_0355: dimethylallyltranstransferase | isopentenyl diphosphate + prenyl diphosphate(3-) → diphosphate + geranyl diphosphate | cytoplasm | 2.5.1.1, 2.5.1.10 | FPPS_SCHPO | -
r_0462: geranyltranstransferase | geranyl diphosphate + isopentenyl diphosphate → farnesyl diphosphate + diphosphate | cytoplasm | 2.5.1.1, 2.5.1.10 | FPPS_SCHPO | -
r_1012: squalene synthase | 2 farnesyl diphosphate + H+ + NADPH → 2 diphosphate + NADP(+) + squalene | cytoplasm | 2.5.1.21 | FDFT_SCHPO | -
r_0177: aldehyde dehydrogenase (indole-3-acetaldehyde, NADP) | H2O + indol-3-ylacetaldehyde + NADP(+) → 2 H+ + indole-3-acetate + NADPH | cytoplasm | 1.2.1.4 | YF19_SCHPO | -
r_0466: glucose 6-phosphate dehydrogenase | D-glucose 6-phosphate + NADP(+) → 6-O-phosphono-D-glucono-1,5-lactone + H+ + NADPH | cytoplasm | 1.1.1.49 | G6PD_SCHPO | -
r_0659: isocitrate dehydrogenase (NADP) | isocitrate + NADP(+) → 2-oxoglutarate + CO2 + NADPH | cytoplasm | 1.1.1.42 | IDHP_SCHPO | -
r_0018: 2-aminoadipate transaminase | 2-oxoadipic acid + L-glutamate ⇌ 2-oxoglutarate + L-2-aminoadipate | cytoplasm | 2.6.1.39, 2.6.1.57, 2.6.1.7 | YDT4_SCHPO or AATR2_SCHPO or AATR3_SCHPO or AATR1_SCHPO | -
r_0216: aspartate transaminase | 2-oxoglutarate + L-aspartate ⇌ L-glutamate + oxaloacetate | cytoplasm | 2.6.1.1 | AATC_SCHPO or AATM_SCHPO | -
r_0479: glutamyl-tRNA synthetase | ATP + L-glutamate + tRNA(Glu) → AMP + diphosphate + Glu-tRNA(Glu) | cytoplasm | 6.1.1.17 | SYEC_SCHPO | -
r_0538: histidinol-phosphate transaminase | 3-(imidazol-4-yl)-2-oxopropyl dihydrogen phosphate + L-glutamate → 2-oxoglutarate + L-histidinol phosphate | cytoplasm | 2.6.1.9 | HIS8_SCHPO | -
r_0472: glutamate synthase (NADH2) | 2-oxoglutarate + H+ + L-glutamine + NADH → 2 L-glutamate + NAD | cytoplasm | 1.4.1.14 | GLT1_SCHPO | -
r_0663: isoleucine transaminase | 2-oxoglutarate + L-isoleucine ⇌ (S)-3-methyl-2-oxopentanoate + L-glutamate | cytoplasm | 2.6.1.42 | BCA1_SCHPO | -
r_0064: 3-methyl-2-oxopentanoate decarboxylase | (S)-3-methyl-2-oxopentanoate + H+ → 2-methylbutanal + CO2 | cytoplasm | 4.1.1.-, 4.1.1.1, 4.1.1.43, 4.1.1.74 | PDC1_SCHPO or PDC4_SCHPO | -
r_0166: aldehyde dehydrogenase (2-methylbutanol, NAD) | 2-methylbutanal + H+ + NADH → 2-methylbutanol + NAD | cytoplasm | 1.1.1.-, 1.1.1.1, 1.1.1.284 | FADH2_SCHPO or FADH1_SCHPO or ADH_SCHPO | -
r_0699: leucine transaminase | 2-oxoglutarate + L-leucine ⇌ 4-methyl-2-oxopentanoate + L-glutamate | cytoplasm | 2.6.1.42 | BCA1_SCHPO | -
r_0072: 4-methyl-2-oxopentanoate decarboxylase | 4-methyl-2-oxopentanoate + H+ → 3-methylbutanal + CO2 | cytoplasm | 4.1.1.- | PDC1_SCHPO or PDC4_SCHPO | -
r_0179: aldehyde dehydrogenase (isoamyl alcohol, NAD) | 3-methylbutanal + H+ + NADH → isoamylol + NAD | cytoplasm | 1.1.1.-, 1.1.1.1, 1.1.1.284 | FADH2_SCHPO or FADH1_SCHPO or ADH_SCHPO | -
r_0851: phenylalanine transaminase | 2-oxoglutarate + L-phenylalanine ⇌ keto-phenylpyruvate + L-glutamate | cytoplasm | 2.6.1.39, 2.6.1.57 | AATR2_SCHPO or AATR3_SCHPO or AATR1_SCHPO | -
r_0989: saccharopine dehydrogenase (NADP, L-glutamate forming) | H+ + L-allysine + L-glutamate + NADPH → H2O + L-saccharopine + NADP(+) | cytoplasm | 1.5.1.10 | LYS9_SCHPO | -
r_0988: saccharopine dehydrogenase (NAD, L-lysine forming) | H2O + L-saccharopine + NAD → 2-oxoglutarate + H+ + L-lysine + NADH | cytoplasm | 1.5.1.7 | LYS1_SCHPO | -
r_0681: L-erythro-4-hydroxyglutamate:2-oxoglutarate aminotransferase | 2-oxoglutarate + erythro-4-hydroxy-L-glutamic acid → 4-hydroxy-2-oxoglutarate + L-glutamate | cytoplasm | 2.6.1.1 | AATC_SCHPO | -
r_1063: tyrosine transaminase | 3-(4-hydroxyphenyl)pyruvate + L-glutamate ⇌ 2-oxoglutarate + L-tyrosine | cytoplasm | 2.6.1.39, 2.6.1.57 | AATR2_SCHPO or AATR3_SCHPO or AATR1_SCHPO | -
r_0819: ornithine transaminase | 2-oxoglutarate + ornithine → L-glutamate + L-glutamic 5-semialdehyde | cytoplasm | 2.6.1.13 | OAT_SCHPO | -
r_1087: valine transaminase | 2-oxoglutarate + L-valine ⇌ 3-methyl-2-oxobutanoate + L-glutamate | cytoplasm | 2.6.1.42 | BCA1_SCHPO | -
r_0062: 3-methyl-2-oxobutanoate decarboxylase | 3-methyl-2-oxobutanoate + H+ → CO2 + isobutyraldehyde | cytoplasm | 4.1.1.-, 4.1.1.1, 4.1.1.43, 4.1.1.74 | PDC1_SCHPO or PDC4_SCHPO | -
r_0182: aldehyde dehydrogenase (isobutyl alcohol, NAD) | H+ + isobutyraldehyde + NADH → isobutanol + NAD | cytoplasm | 1.1.1.-, 1.1.1.1, 1.1.1.284 | FADH2_SCHPO or FADH1_SCHPO or ADH_SCHPO | -
r_1056: tryptophan transaminase | 2-oxoglutarate + L-tryptophan → indole-3-pyruvate + L-glutamate | cytoplasm | 2.6.1.39, 2.6.1.57 | AATR2_SCHPO or AATR3_SCHPO or AATR1_SCHPO | -
r_0567: indole-3-pyruvate decarboxylase | H+ + indole-3-pyruvate → CO2 + indol-3-ylacetaldehyde | cytoplasm | 4.1.1.-, 4.1.1.1, 4.1.1.43, 4.1.1.74 | PDC1_SCHPO or PDC4_SCHPO | -
r_0186: aldehyde dehydrogenase (tryptophol, NAD) | H+ + indol-3-ylacetaldehyde + NADH → NAD + tryptophol | cytoplasm | 1.1.1.-, 1.1.1.1, 1.1.1.284 | FADH2_SCHPO or FADH1_SCHPO or ADH_SCHPO | -
r_0889: phosphogluconate dehydrogenase | 6-phospho-D-gluconate + NADP(+) → CO2 + D-ribulose 5-phosphate + NADPH | cytoplasm | 1.1.1.44 | 6PGD_SCHPO | -
r_0038: 3,4-dihydroxy-2-butanone-4-phosphate synthase | D-ribulose 5-phosphate → 2-hydroxy-3-oxobutyl phosphate + formate + H+ | cytoplasm | 4.1.99.12 | RIB3_SCHPO | -
r_0967: riboflavin synthase | 2-hydroxy-3-oxobutyl phosphate + 5-amino-6-(D-ribitylamino)uracil → 6,7-dimethyl-8-(1-D-ribityl)lumazine + 2 H2O + phosphate | cytoplasm | 2.5.1.78 | RIB4_SCHPO | -
r_0968: riboflavin synthase | 2 6,7-dimethyl-8-(1-D-ribityl)lumazine → 5-amino-6-(D-ribitylamino)uracil + riboflavin | cytoplasm | 2.5.1.9 | RISA_SCHPO | -
r_0965: riboflavin kinase | ATP + riboflavin → ADP + FMN + H+ | cytoplasm | 2.7.1.26 | RIFK_SCHPO | -
r_0440: FMN adenylyltransferase | ATP + FMN + H+ → diphosphate + FAD | cytoplasm | 2.7.7.2 | FAD1_SCHPO | -
r_0982: ribose-5-phosphate isomerase | D-ribulose 5-phosphate ⇌ ribose-5-phosphate | cytoplasm | 5.3.1.6 | RPIA_SCHPO | -
r_0907: phosphopentomutase | alpha-D-ribose 1-phosphate(2-) ⇌ ribose-5-phosphate | cytoplasm | 5.4.2.2, 5.4.2.7 | PGM_SCHPO or PGM3_SCHPO | -
r_0916: phosphoribosylpyrophosphate synthetase | ATP + ribose-5-phosphate → AMP + H+ + PRPP | cytoplasm | 2.7.6.1 | (KPR1_SCHPO and KPR2_SCHPO) or (KPR2_SCHPO and KPR5_SCHPO) | -
r_0202: anthranilate phosphoribosyltransferase | anthranilate + PRPP → diphosphate + N-(5-phospho-beta-D-ribosyl)anthranilate | cytoplasm | 2.4.2.18 | TRPD_SCHPO | -
r_0225: ATP phosphoribosyltransferase | ATP + PRPP → 5-phosphoribosyl-ATP + diphosphate | cytoplasm | 2.4.2.17 | HIS1_SCHPO | -
r_0910: phosphoribosyl-ATP pyrophosphatase | 5-phosphoribosyl-ATP + H2O → 1-(5-phosphoribosyl)-5'-AMP + diphosphate + H+ | cytoplasm | 1.1.1.23, 3.5.4.19, 3.6.1.31 | HISX_SCHPO or HIS2_SCHPO | -
r_0909: phosphoribosyl-AMP cyclohydrolase | 1-(5-phosphoribosyl)-5'-AMP + H2O → 1-(5-phospho-D-ribosyl)-5-[(5-phospho-D-ribosylamino)methylideneamino]imidazole-4-carboxamide | cytoplasm | 1.1.1.23, 3.5.4.19, 3.6.1.31 | HISX_SCHPO or HIS2_SCHPO | -
r_0007: 1-(5-phosphoribosyl)-5-[(5-phosphoribosylamino)methylideneamino)imidazole-4-carboxamide isomerase | 1-(5-phospho-D-ribosyl)-5-[(5-phospho-D-ribosylamino)methylideneamino]imidazole-4-carboxamide → 5-[(5-phospho-1-deoxy-D-ribulos-1-ylamino)methylideneamino]-1-(5-phospho-D-ribosyl)imidazole-4-carboxamide | cytoplasm | 5.3.1.16 | HIS4_SCHPO | -
r_0563: Imidazole-glycerol-3-phosphate synthase | 5-[(5-phospho-1-deoxy-D-ribulos-1-ylamino)methylideneamino]-1-(5-phospho-D-ribosyl)imidazole-4-carboxamide + L-glutamine → AICAR + D-erythro-1-(imidazol-4-yl)glycerol 3-phosphate + H+ + L-glutamate | cytoplasm | 2.4.2.-, 4.1.3.- | HIS5_SCHPO | -
r_0912: phosphoribosylaminoimidazolecarboxamide formyltransferase | 10-formyl-THF + AICAR ⇌ phosphoribosyl-formamido-carboxamide + THF | cytoplasm | 2.1.2.3, 3.5.4.10 | PUR9_SCHPO | -
r_0570: inosine monophosphate cyclohydrolase | phosphoribosyl-formamido-carboxamide ⇌ H2O + IMP | cytoplasm | 2.1.2.3, 3.5.4.10 | PUR9_SCHPO | -
r_0565: IMP dehydrogenase | H2O + IMP + NAD → H+ + NADH + xanthosine-5-phosphate | cytoplasm | 1.1.1.205 | IMDH_SCHPO | -
r_0502: glycine hydroxymethyltransferase | L-serine + THF ⇌ 5,10-methylenetetrahydrofolate + H2O + L-glycine | cytoplasm | 2.1.2.1 | GLYD_SCHPO or GLYM_SCHPO | -
r_0914: phosphoribosylglycinamidine synthetase | 5-phosphoribosylamine + ATP + L-glycine → 5-phospho-ribosyl-glycineamide + ADP + H+ + phosphate | cytoplasm | 6.3.3.1, 6.3.4.13 | PUR2_SCHPO | -
r_0499: glycinamide ribotide transformylase | 10-formyl-THF + 5-phospho-ribosyl-glycineamide → 5'-phosphoribosyl-N-formylglycineamide + H+ + THF | cytoplasm | 2.1.2.2 | PUR3_SCHPO | -
r_0079: 5'-phosphoribosylformyl glycinamidine synthetase | 5'-phosphoribosyl-N-formylglycineamide + ATP + H2O + L-glutamine → 5'-phosphoribosyl-N-formylglycineamidine + ADP + H+ + L-glutamate + phosphate | cytoplasm | 6.3.5.3 | PUR4_SCHPO | -
r_0855: phopshoribosylaminoimidazole synthetase | 5'-phosphoribosyl-N-formylglycineamidine + ATP → 5'-phosphoribosyl-5-aminoimidazole + ADP + 2 H+ + phosphate | cytoplasm | 6.3.3.1, 6.3.4.13 | PUR2_SCHPO | -
r_0911: phosphoribosylaminoimidazole-carboxylase | 5'-phosphoribosyl-5-aminoimidazole + ATP + CO2 + H2O → ADP + H+ + phosphate + phosphoribosyl-carboxy-aminoimidazole | cytoplasm | 4.1.1.21 | PUR6_SCHPO | -
r_0908: phosphoribosyl amino imidazolesuccinocarbozamide synthetase | ATP + L-aspartate + phosphoribosyl-carboxy-aminoimidazole → 5'-phosphoribosyl-4-(N-succinocarboxamide)-5-aminoimidazole + ADP + H+ + phosphate | cytoplasm | 6.3.2.6 | PUR7_SCHPO | -
r_0151: adenylosuccinate lyase (AICAR) | 5'-phosphoribosyl-4-(N-succinocarboxamide)-5-aminoimidazole → AICAR + fumarate | cytoplasm | 4.3.2.2 | PUR8_SCHPO | -
r_0152: adenylosuccinate lyase | adenylo-succinate ⇌ AMP + fumarate | cytoplasm | 4.3.2.2 | PUR8_SCHPO | -
r_0207: argininosuccinate lyase | (N(omega)-L-arginino)succinic acid ⇌ fumarate + L-arginine | cytoplasm | 4.3.2.1 | SYNC_SCHPO or ARLZ_SCHPO or ARLY_SCHPO | -
r_0452: fumarase, cytoplasmic | fumarate + H2O ⇌ (S)-malate | cytoplasm | 4.2.1.2 | FUMH_SCHPO | -
r_0206: arginase | H2O + L-arginine → ornithine + urea | cytoplasm | 3.5.3.1 | ARGI2_SCHPO or ARGI2_SCHPO | -
r_0816: ornithine carbamoyltransferase | carbamoyl phosphate + ornithine → H+ + L-citrulline + phosphate | cytoplasm | 2.1.3.3 | OTC_SCHPO | -
r_0208: argininosuccinate synthase | ATP + L-aspartate + L-citrulline ⇌ (N(omega)-L-arginino)succinic acid + AMP + diphosphate + H+ | cytoplasm | 6.3.4.5 | ASSY_SCHPO | -
r_0817: ornithine decarboxylase | H+ + ornithine → CO2 + putrescine | cytoplasm | 4.1.1.17 | DCOR_SCHPO | -
r_0564: imidazoleglycerol-phosphate dehydratase | D-erythro-1-(imidazol-4-yl)glycerol 3-phosphate → 3-(imidazol-4-yl)-2-oxopropyl dihydrogen phosphate + H2O | cytoplasm | 4.2.1.19 | HIS7_SCHPO | -
r_0915: phosphoribosylpyrophosphate amidotransferase | H2O + L-glutamine + PRPP → 5-phosphoribosylamine + diphosphate + L-glutamate | cytoplasm | 2.4.2.14 | PUR1_SCHPO | -
r_1049: transketolase 1 | D-xylulose 5-phosphate + ribose-5-phosphate ⇌ glyceraldehyde 3-phosphate + sedoheptulose 7-phosphate | cytoplasm | 2.2.1.1 | TKT_SCHPO | -
r_0450: fructose-bisphosphate aldolase | D-fructose 1,6-bisphosphate ⇌ dihydroxyacetone phosphate + glyceraldehyde 3-phosphate | cytoplasm | 4.1.2.13 | ALF_SCHPO | -
r_0322: D-fructose 1-phosphate D-glyceraldehyde-3-phosphate-lyase | D-fructose 1-phosphate ⇌ D-glyceraldehyde + dihydroxyacetone phosphate | cytoplasm | 4.1.2.13 | ALF_SCHPO | -
r_0491: glycerol-3-phosphate dehydrogenase (NAD) | dihydroxyacetone phosphate + H+ + NADH → glycerol 3-phosphate + NAD | cytoplasm | 1.1.1.8 | GPD1_SCHPO or GPD2_SCHPO | -
r_0990: sedoheptulose 1,7-bisphosphate D-glyceraldehyde-3-phosphate-lyase | sedoheptulose 1,7-bisphosphate ⇌ D-erythrose 4-phosphate + dihydroxyacetone phosphate | cytoplasm | 4.1.2.13 | ALF_SCHPO | -
r_0042: 3-deoxy-D-arabino-heptulosonate 7-phosphate synthetase | D-erythrose 4-phosphate + H2O + phosphoenolpyruvate → 7-phospho-2-dehydro-3-deoxy-D-arabino-heptonic acid + phosphate | cytoplasm | 2.5.1.54 | AROG_SCHPO or AROF_SCHPO | -
r_0040: 3-dehydroquinate synthase | 7-phospho-2-dehydro-3-deoxy-D-arabino-heptonic acid → 3-dehydroquinate + phosphate | cytoplasm | 1.1.1.25, 2.5.1.19, 2.7.1.71, 4.2.1.10, 4.2.3.4 | ARO1_SCHPO | -
r_0039: 3-dehydroquinate dehydratase | 3-dehydroquinate → 3-dehydroshikimate + H2O | cytoplasm | 1.1.1.25, 2.5.1.19, 2.7.1.71, 4.2.1.10, 4.2.3.4 | ARO1_SCHPO | -
r_0996: shikimate dehydrogenase | 3-dehydroshikimate + H+ + NADPH → NADP(+) + shikimate | cytoplasm | 1.1.1.25, 2.5.1.19, 2.7.1.71, 4.2.1.10, 4.2.3.4 | ARO1_SCHPO | -
r_0939: prephenate dehydrogenase (NADP) | NADP(+) + prephenate → 3-(4-hydroxyphenyl)pyruvate + CO2 + NADPH | cytoplasm | 1.3.1.13 | TYR1_SCHPO | -
r_0997: shikimate kinase | ATP + shikimate → 3-phosphoshikimic acid + ADP + H+ | cytoplasm | 1.1.1.25, 2.5.1.19, 2.7.1.71, 4.2.1.10, 4.2.3.4 | ARO1_SCHPO | -
r_0065: 3-phosphoshikimate 1-carboxyvinyltransferase | 3-phosphoshikimic acid + phosphoenolpyruvate → 5-O-(1-carboxyvinyl)-3-phosphoshikimic acid + phosphate | cytoplasm | 1.1.1.25, 2.5.1.19, 2.7.1.71, 4.2.1.10, 4.2.3.4 | ARO1_SCHPO | -
r_0279: chorismate synthase | 5-O-(1-carboxyvinyl)-3-phosphoshikimic acid → chorismate + phosphate | cytoplasm | 4.2.3.5 | AROC_SCHPO | -
r_0203: anthranilate synthase | chorismate + L-glutamine → anthranilate + H+ + L-glutamate + pyruvate | cytoplasm | 4.1.3.27 | TRPE_SCHPO and TRPG_SCHPO | -
r_0959: pyruvate decarboxylase | H+ + pyruvate → acetaldehyde + CO2 | cytoplasm | 4.1.1.-, 4.1.1.1, 4.1.1.43, 4.1.1.74 | PDC1_SCHPO or PDC4_SCHPO | -
r_0095: acetaldehyde condensation | 2 acetaldehyde → (R)-acetoin | cytoplasm | 4.1.1.-, 4.1.1.1, 4.1.1.43, 4.1.1.74 | PDC1_SCHPO or PDC4_SCHPO | -
r_0960: pyruvate decarboxylase (acetoin-forming) | acetaldehyde + H+ + pyruvate → (R)-acetoin + CO2 | cytoplasm | 4.1.1.-, 4.1.1.1, 4.1.1.43, 4.1.1.74 | PDC1_SCHPO or PDC4_SCHPO | -
r_2115: alcohol dehydrogenase, (acetaldehyde to ethanol) | acetaldehyde + H+ + NADH → ethanol + NAD | cytoplasm | 1.1.1.1 | ADH_SCHPO | -
r_0163: alcohol dehydrogenase (ethanol to acetaldehyde) | ethanol + NAD → acetaldehyde + H+ + NADH | cytoplasm | 1.1.1.1 | ADH_SCHPO | -
r_2116: acetaldehyde dehydrogenase | acetaldehyde + H2O + NAD → acetate + H+ + NADH | cytoplasm | 1.2.1.3 | YLX7_SCHPO or YF19_SCHPO | -
r_0278: chorismate mutase | chorismate → prephenate | cytoplasm | 5.4.99.5 | CHMU_SCHPO | -
r_0938: prephenate dehydratase | H+ + prephenate → CO2 + H2O + keto-phenylpyruvate | cytoplasm | 4.2.1.51 | PHA2_SCHPO | -
r_1048: transaldolase | glyceraldehyde 3-phosphate + sedoheptulose 7-phosphate ⇌ D-erythrose 4-phosphate + D-fructose 6-phosphate | cytoplasm | 2.2.1.2 | TAL1_SCHPO | -
r_1050: transketolase 2 | D-erythrose 4-phosphate + D-xylulose 5-phosphate ⇌ D-fructose 6-phosphate + glyceraldehyde 3-phosphate | cytoplasm | 2.2.1.1 | TKT_SCHPO | -
r_0467: glucose-6-phosphate isomerase | D-glucose 6-phosphate ⇌ D-fructose 6-phosphate | cytoplasm | 5.3.1.9 | G6PI_SCHPO | -
r_0723: mannose-6-phosphate isomerase | D-mannose 6-phosphate ⇌ D-fructose 6-phosphate | cytoplasm | 5.3.1.8 | MPI_SCHPO | -
r_0886: phosphofructokinase | ATP + D-fructose 6-phosphate → ADP + D-fructose 1,6-bisphosphate + H+ | cytoplasm | 2.7.1.11 | PFKA_SCHPO | -
r_0449: fructose-bisphosphatase | D-fructose 1,6-bisphosphate + H2O → D-fructose 6-phosphate + phosphate | cytoplasm | 3.1.3.11 | F16P_SCHPO | -
r_0486: glyceraldehyde-3-phosphate dehydrogenase | glyceraldehyde 3-phosphate + NAD + phosphate ⇌ 1,3-bisphospho-D-glycerate + H+ + NADH | cytoplasm | 1.2.1.12 | G3P1_SCHPO or G3P1_SCHPO | -
r_0356: diphosphoglyceromutase | 1,3-bisphospho-D-glycerate ⇌ 2,3-bisphospho-D-glyceric acid + H+ | cytoplasm | 5.4.2.11 | PMGY_SCHPO | -
r_0892: phosphoglycerate kinase | 1,3-bisphospho-D-glycerate + ADP ⇌ 3-phosphonato-D-glycerate(3-) + ATP | cytoplasm | 2.7.2.3 | PGK_SCHPO | -
r_0893: phosphoglycerate mutase | 3-phosphonato-D-glycerate(3-) ⇌ 2-phospho-D-glyceric acid | cytoplasm | 5.4.2.11 | YFFL_SCHPO or PMGY_SCHPO | -
r_0366: enolase | 2-phospho-D-glyceric acid ⇌ H2O + phosphoenolpyruvate | cytoplasm | 4.2.1.11 | ENO12_SCHPO or ENO11_SCHPO | -
r_0962: pyruvate kinase | ADP + H+ + phosphoenolpyruvate → ATP + pyruvate | cytoplasm | 2.7.1.40 | KPYK_SCHPO | -
r_1054: triose-phosphate isomerase | dihydroxyacetone phosphate ⇌ glyceraldehyde 3-phosphate | cytoplasm | 5.3.1.1 | TPIS_SCHPO | -
r_0887: phosphofructokinase (s7p) | ATP + sedoheptulose 7-phosphate → ADP + H+ + sedoheptulose 1,7-bisphosphate | cytoplasm | 2.7.1.11 | PFKA_SCHPO | -
r_0984: ribulose 5-phosphate 3-epimerase | D-ribulose 5-phosphate ⇌ D-xylulose 5-phosphate | cytoplasm | 5.1.3.1 | RPE_SCHPO | -
r_0537: histidinol-phosphatase | H2O + L-histidinol phosphate → L-histidinol + phosphate | cytoplasm | 3.1.3.15 | HIS9_SCHPO | -
r_0536: histidinol dehydrogenase | H2O + L-histidinol + 2 NAD → 3 H+ + L-histidine + 2 NADH | cytoplasm | 1.1.1.23, 3.5.4.19, 3.6.1.31 | HISX_SCHPO or HIS2_SCHPO | -
r_0667: isopentenyl-diphosphate D-isomerase | isopentenyl diphosphate ⇌ prenyl diphosphate(3-) | cytoplasm | 5.3.3.2 | IDI1_SCHPO | -
r_0736: mevalonate kinase (ctp) | (R)-mevalonate + CTP → (R)-5-phosphomevalonic acid + CDP + H+ | cytoplasm | 2.7.1.36 | KIME_SCHPO | -
r_0795: nucleoside diphosphate kinase | ATP + CDP → ADP + CTP | cytoplasm | 2.7.4.6 | NDK_SCHPO | -
r_0737: mevalonate kinase (gtp) | (R)-mevalonate + GTP → (R)-5-phosphomevalonic acid + GDP + H+ | cytoplasm | 2.7.1.36 | KIME_SCHPO | -
r_0738: mevalonate kinase (UTP) | (R)-mevalonate + UTP → (R)-5-phosphomevalonic acid + H+ + UDP | cytoplasm | 2.7.1.36 | KIME_SCHPO | -
r_0109: acetyl-CoA carboxylase, reaction | acetyl-CoA + ATP + bicarbonate → ADP + H+ + malonyl-CoA + phosphate | cytoplasm | 6.3.4.14 | BPL1_SCHPO and ACAC_SCHPO | -
r_0020: 2-deoxy-D-arabino-heptulosonate 7-phosphate synthetase | D-erythrose 4-phosphate + H2O + phosphoenolpyruvate → 7-phospho-2-dehydro-3-deoxy-D-arabino-heptonic acid + phosphate | mitochondrion | 2.5.1.54 | AROF_SCHPO or AROG_SCHPO | -
r_0022: 2-hexaprenyl-6-methoxyphenol monooxygenase | 2-hexaprenyl-6-methoxyphenol + oxygen → 2-hexaprenyl-6-methoxy-1,4-benzoquinone + H2O | mitochondrion | 1.14.13.-, 2.1.1.114, 2.1.1.201, 2.1.1.64, 2.7.-.- | COQ4_SCHPO and ABCI_SCHPO and COQ6_SCHPO and COQ9_SCHPO and COQ5_SCHPO and COQ3_SCHPO and COQ7_SCHPO | -
r_0021: 2-hexaprenyl-6-methoxy-1,4-benzoquinone methyltransferase | 2-hexaprenyl-6-methoxy-1,4-benzoquinone + S-adenosyl-L-methionine → 2-hexaprenyl-6-methoxy-3-methyl-1,4-benzoquinone + H+ + S-adenosyl-L-homocysteine | mitochondrion | 1.14.13.-, 2.1.1.114, 2.1.1.201, 2.1.1.64, 2.7.-.- | COQ4_SCHPO and ABCI_SCHPO and COQ6_SCHPO and COQ9_SCHPO and COQ5_SCHPO and COQ3_SCHPO and COQ7_SCHPO | -
r_0963: quinone oxidoreductase | 2-hexaprenyl-6-methoxy-3-methyl-1,4-benzoquinone + H+ + NADH + oxygen → 2-hexaprenyl-5-hydroxy-6-methoxy-3-methyl-1,4-benzoquinone + H2O + NAD | mitochondrion | 1.14.13.-, 2.1.1.114, 2.1.1.201, 2.1.1.64, 2.7.-.- | COQ4_SCHPO and ABCI_SCHPO and COQ6_SCHPO and COQ9_SCHPO and COQ5_SCHPO and COQ3_SCHPO and COQ7_SCHPO | -
r_0532: hexaprenyldihydroxybenzoate methyltransferase | 2-hexaprenyl-5-hydroxy-6-methoxy-3-methyl-1,4-benzoquinone + H+ + S-adenosyl-L-methionine → S-adenosyl-L-homocysteine + ubiquinol-6 | mitochondrion | 1.14.13.-, 2.1.1.114, 2.1.1.201, 2.1.1.64, 2.7.-.- | COQ4_SCHPO and ABCI_SCHPO and COQ6_SCHPO and COQ9_SCHPO and COQ5_SCHPO and COQ3_SCHPO and COQ7_SCHPO | -
r_0030: 2-oxo-4-methyl-3-carboxypentanoate decarboxylation | (2S)-2-isopropyl-3-oxosuccinate + H+ → 4-methyl-2-oxopentanoate + CO2 | mitochondrion | 2.6.1.42 | BCA1_SCHPO | -
r_0700: leucine transaminase | 2-oxoglutarate + L-leucine ⇌ 4-methyl-2-oxopentanoate + L-glutamate | mitochondrion | 2.6.1.42 | BCA1_SCHPO | -
r_0118: acteylornithine transaminase | 2-acetamido-5-oxopentanoate + L-glutamate → 2-oxoglutarate + N(2)-acetyl-L-ornithine | mitochondrion | 2.6.1.11 | ARGD_SCHPO | -
r_0664: isoleucine transaminase | 2-oxoglutarate + L-isoleucine ⇌ (S)-3-methyl-2-oxopentanoate + L-glutamate | mitochondrion | 2.6.1.42 | BCA1_SCHPO | -
r_0217: aspartate transaminase | L-glutamate + oxaloacetate → 2-oxoglutarate + L-aspartate | mitochondrion | 2.6.1.1 | AATM_SCHPO | -
r_0682: L-erythro-4-hydroxyglutamate:2-oxoglutarate aminotransferase | 2-oxoglutarate + erythro-4-hydroxy-L-glutamic acid → 4-hydroxy-2-oxoglutarate + L-glutamate | mitochondrion | 2.6.1.1 | AATM_SCHPO | -
r_0480: glutamyl-tRNA synthetase | ATP + L-glutamate + tRNA(Glu) → AMP + diphosphate + Glu-tRNA(Glu) | mitochondrion | 6.1.1.17 | SYEM_SCHPO | -
r_0761: N-acteylglutamate synthase | acetyl-CoA + L-glutamate ⇌ CoA + H+ + N-acetyl-L-glutamate | mitochondrion | 2.3.1.1, 2.3.1.35 | NAGS_SCHPO or ARGJ_SCHPO | -
r_0115: acetylglutamate kinase | ATP + N-acetyl-L-glutamate → ADP + N-acetyl-L-gamma-glutamyl phosphate | mitochondrion | 1.2.1.38, 2.7.2.8 | ARG56_SCHPO | -
r_0759: N-acetyl-g-glutamyl-phosphate reductase | H+ + N-acetyl-L-gamma-glutamyl phosphate + NADPH → 2-acetamido-5-oxopentanoate + NADP(+) + phosphate | mitochondrion | 1.2.1.38, 2.7.2.8 | ARG56_SCHPO | -
r_0175: aldehyde dehydrogenase (acetylaldehyde, NADP) | acetaldehyde + H2O + NADP(+) → acetate + 2 H+ + NADPH | mitochondrion | 1.2.1.5 | YF19_SCHPO | -
r_0113: acetyl-CoA synthetase | acetate + ATP + CoA → acetyl-CoA + AMP + diphosphate | mitochondrion | 6.2.1.1 | ACSA_SCHPO | -
r_0025: 2-isopropylmalate synthase | 3-methyl-2-oxobutanoate + acetyl-CoA + H2O → 2-isopropylmalate + CoA + H+ | mitochondrion | 2.3.3.13 | LEU1_SCHPO | -
r_0104: acetyl-CoA C-acetyltransferase | 2 acetyl-CoA ⇌ acetoacetyl-CoA + CoA | mitochondrion | 2.3.1.9 | THIL_SCHPO | -
r_0560: hydroxymethylglutaryl CoA synthase | acetoacetyl-CoA + acetyl-CoA + H2O → 3-hydroxy-3-methylglutaryl-CoA + CoA + H+ | mitochondrion | 2.3.3.10 | HMCS_SCHPO | -
r_0108: acetyl-Coa carboxylase | acetyl-CoA + ATP + bicarbonate → ADP + H+ + malonyl-CoA + phosphate | mitochondrion | 6.3.4.14, 6.4.1.2 | ACAC_SCHPO | -
r_0300: citrate synthase | acetyl-CoA + H2O + oxaloacetate → citrate + CoA + H+ | mitochondrion | 2.3.3.1 | CISY_SCHPO | -
r_0302: citrate to cis-aconitate(3-) | citrate ⇌ cis-aconitate + H2O | mitochondrion | 4.2.1.3 | ACON2_SCHPO or ACON_SCHPO | -
r_0280: cis-aconitate(3-) to isocitrate | cis-aconitate + H2O ⇌ isocitrate | mitochondrion | 4.2.1.3 | ACON2_SCHPO or ACON_SCHPO | -
r_0658: isocitrate dehydrogenase (NAD+) | isocitrate + NAD → 2-oxoglutarate + CO2 + NADH | mitochondrion | 1.1.1.41 | IDH1_SCHPO and IDH2_SCHPO | -
r_0832: oxoglutarate dehydrogenase (lipoamide) | 2-oxoglutarate + H+ + lipoamide → CO2 + S(8)-succinyldihydrolipoamide | mitochondrion | 1.2.4.2, 1.8.1.4, 2.3.1.61 | ODO2_SCHPO and DLDH_SCHPO and ODO1_SCHPO | -
r_0831: oxoglutarate dehydrogenase (dihydrolipoamide S-succinyltransferase) | CoA + S(8)-succinyldihydrolipoamide → dihydrolipoamide + succinyl-CoA | mitochondrion | 1.2.4.2, 1.8.1.4, 2.3.1.61 | ODO2_SCHPO and DLDH_SCHPO and ODO1_SCHPO | -
r_0505: glycine-cleavage complex (lipoamide) | dihydrolipoamide + NAD → H+ + lipoamide + NADH | mitochondrion | 1.2.4.2, 1.4.4.2, 1.8.1.4, 2.1.2.10, 2.3.1.61 | (GCSH_SCHPO and GCST_SCHPO and DLDH_SCHPO and GCSP_SCHPO) or (ODO2_SCHPO and DLDH_SCHPO and ODO1_SCHPO) | -
r_0504: glycine-cleavage complex (lipoamide) | H+ + L-glycine + lipoamide → CO2 + S(8)-aminomethyldihydrolipoamide | mitochondrion | 1.4.4.2, 1.8.1.4, 2.1.2.10 | GCSH_SCHPO and GCST_SCHPO and DLDH_SCHPO and GCSP_SCHPO | -
r_0509: glycine-cleavage system (lipoamide) | S(8)-aminomethyldihydrolipoamide + THF → 5,10-methylenetetrahydrofolate + ammonium + dihydrolipoamide | mitochondrion | 1.4.4.2, 1.8.1.4, 2.1.2.10 | GCSH_SCHPO and GCST_SCHPO and DLDH_SCHPO and GCSP_SCHPO | -
r_0063: 3-methyl-2-oxobutanoate hydroxymethyltransferase | 3-methyl-2-oxobutanoate + 5,10-methylenetetrahydrofolate + H2O → 2-dehydropantoate + THF | mitochondrion | 2.1.2.11 | PANB_SCHPO | -
r_0501: glycine cleavage system | L-glycine + NAD + THF → 5,10-methylenetetrahydrofolate + ammonium + CO2 + NADH | mitochondrion | 1.4.4.2, 1.8.1.4, 2.1.2.10 | GCSH_SCHPO and GCST_SCHPO and DLDH_SCHPO and GCSP_SCHPO | -
r_0503: glycine hydroxymethyltransferase | L-serine + THF ⇌ 5,10-methylenetetrahydrofolate + H2O + L-glycine | mitochondrion | 2.1.2.1 | GLYD_SCHPO or GLYM_SCHPO | -
r_0081: 5-aminolevulinate synthase | H+ + L-glycine + succinyl-CoA → 5-aminolevulinate + CO2 + CoA | mitochondrion | 2.3.1.37 | HEM1_SCHPO | -
r_0506: glycine-cleavage complex (lipoylprotein) | H+ + L-glycine + lipoylprotein → CO2 + S(8)-aminomethyldihydrolipoylprotein | mitochondrion | 1.4.4.2, 1.8.1.4, 2.1.2.10 | GCSH_SCHPO and GCST_SCHPO and DLDH_SCHPO and GCSP_SCHPO | -
r_0507: glycine-cleavage complex (lipoylprotein) | S(8)-aminomethyldihydrolipoylprotein + THF → 5,10-methylenetetrahydrofolate + ammonium + dihydrolipoylprotein | mitochondrion | 1.4.4.2, 1.8.1.4, 2.1.2.10 | GCSH_SCHPO and GCST_SCHPO and DLDH_SCHPO and GCSP_SCHPO | -
r_0508: glycine-cleavage complex (lipoylprotein) | dihydrolipoylprotein + NAD → H+ + lipoylprotein + NADH | mitochondrion | 1.4.4.2, 1.8.1.4, 2.1.2.10 | GCSH_SCHPO and GCST_SCHPO and DLDH_SCHPO and GCSP_SCHPO | -
r_1022: succinate-CoA ligase (ADP-forming) | ADP + phosphate + succinyl-CoA → ATP + CoA + succinate | mitochondrion | 6.2.1.5 | SUCB_SCHPO and SUCA_SCHPO | -
r_1021: succinate dehydrogenase (ubiquinone-6) | succinate + ubiquinone-6 ⇌ fumarate + ubiquinol-6 | mitochondrion | 1.3.5.1 | DHSD_SCHPO and SDHA_SCHPO and SDH3_SCHPO and SDHB_SCHPO | -
r_0451: fumarase | fumarate + H2O ⇌ (S)-malate | mitochondrion | 4.2.1.2 | FUMH_SCHPO | -
r_0713: malate dehydrogenase | (S)-malate + NAD ⇌ H+ + NADH + oxaloacetate | mitochondrion | 1.1.1.37 | MDHM_SCHPO | -
r_1088: valine transaminase, mitochondiral | 2-oxoglutarate + L-valine ⇌ 3-methyl-2-oxobutanoate + L-glutamate | mitochondrion | 2.6.1.42 | BCA1_SCHPO | -
r_0818: ornithine transacetylase | L-glutamate + N(2)-acetyl-L-ornithine → N-acetyl-L-glutamate + ornithine | mitochondrion | 2.3.1.1, 2.3.1.35 | ARGJ_SCHPO | -
r_2131: isocitrate dehydrogenase | isocitrate + NADP(+) → 2-oxoglutarate + CO2 + NADPH | mitochondrion | 1.1.1.42 | IDHP_SCHPO | -
r_0178: aldehyde dehydrogenase (indole-3-acetaldehyde, NADP) | H2O + indol-3-ylacetaldehyde + NADP(+) → 2 H+ + indole-3-acetate + NADPH | mitochondrion | 1.2.1.5 | YF19_SCHPO | -
r_0060: 3-isopropylmalate dehydratase | (2R,3S)-3-isopropylmalate ⇌ 2-isopropylmaleic acid + H2O | cytoplasm | 4.2.1.33 | LEUC_SCHPO | -
r_0061: 3-isopropylmalate dehydrogenase | (2R,3S)-3-isopropylmalate + NAD → (2S)-2-isopropyl-3-oxosuccinate + H+ + NADH | cytoplasm | 1.1.1.85 | LEU3_SCHPO | -
r_0029: 2-oxo-4-methyl-3-carboxypentanoate decarboxylation | (2S)-2-isopropyl-3-oxosuccinate + H+ → 4-methyl-2-oxopentanoate + CO2 | cytoplasm | 2.6.1.42 | BCA1_SCHPO | -
r_0069: 4-hydroxy-L-threonine synthase | 4-(phosphonooxy)-L-threonine + H2O → 4-hydroxy-L-threonine + phosphate | cytoplasm | 4.2.3.1 | THRC_SCHPO | -
r_0097: acetolactate synthase | H+ + 2 pyruvate → 2-acetyllactic acid + CO2 | mitochondrion | 2.2.1.6 | (ILV6_SCHPO and ILVB_SCHPO) or ILVB_SCHPO | -
r_0096: acetohydroxy acid isomeroreductase | 2-acetyllactic acid + H+ + NADPH → (R)-2,3-dihydroxy-3-methylbutanoate + NADP(+) | mitochondrion | 1.1.1.86 | ILV5_SCHPO | -
r_0352: dihydroxy-acid dehydratase (2,3-dihydroxy-3-methylbutanoate) | (R)-2,3-dihydroxy-3-methylbutanoate → 3-methyl-2-oxobutanoate + H2O | mitochondrion | 4.2.1.9 | ILV3_SCHPO | -
r_0114: acetyl-CoA synthetase nuclear | acetate + ATP + CoA → acetyl-CoA + AMP + diphosphate | nucleus | 6.2.1.1 | ACSA_SCHPO | -
r_0143: adenosine monophosphate deaminase | AMP + H+ + H2O → ammonium + IMP | cytoplasm | 3.5.4.6 | AMPD_SCHPO | -
r_0148: adenylate kinase | AMP + ATP → 2 ADP | cytoplasm | 2.7.4.3 | KAD6_SCHPO or KAD2_SCHPO | -
r_0165: mitochondrial alcohol dehydrogenase | acetaldehyde + H+ + NADH → ethanol + NAD | mitochondrion | 1.1.1.1 | ADH4_SCHPO or ADH_SCHPO | -
r_0167: aldehyde dehydrogenase (2-methylbutanol, NAD) | 2-methylbutanal + H+ + NADH → 2-methylbutanol + NAD | mitochondrion | 1.1.1.1 | ADH4_SCHPO or ADH_SCHPO | -
r_0169: aldehyde dehydrogenase (2-phenylethanol, NAD) | H+ + NADH + phenylacetaldehyde → 2-phenylethanol + NAD | cytoplasm | 1.1.1.-, 1.1.1.1, 1.1.1.284 | FADH2_SCHPO or FADH1_SCHPO or ADH_SCHPO | -
r_0170: aldehyde dehydrogenase (2-phenylethanol, NAD) | H+ + NADH + phenylacetaldehyde → 2-phenylethanol + NAD | mitochondrion | 1.1.1.1 | ADH4_SCHPO or ADH_SCHPO | -
r_0172: aldehyde dehydrogenase (3-aminopropanal, NAD) | 3-aminopropanal + H2O + NAD → beta-alanine + 2 H+ + NADH | cytoplasm | 1.2.1.3 | YLX7_SCHPO or BADH_SCHPO | -
r_0174: aldehyde dehydrogenase (acetylaldehyde, NAD) | acetaldehyde + H2O + NAD → acetate + 2 H+ + NADH | mitochondrion | 1.2.1.5 | YF19_SCHPO | -
r_0176: aldehyde dehydrogenase (indole-3-acetaldehyde, NAD) | H2O + indol-3-ylacetaldehyde + NAD → 2 H+ + indole-3-acetate + NADH | mitochondrion | 1.2.1.5 | YF19_SCHPO | -
r_0180: aldehyde dehydrogenase (isoamyl alcohol, NAD) | 3-methylbutanal + H+ + NADH → isoamylol + NAD | mitochondrion | 1.1.1.1 | ADH4_SCHPO or ADH_SCHPO | -
r_0183: aldehyde dehydrogenase (isobutyl alcohol, NAD) | H+ + isobutyraldehyde + NADH → isobutanol + NAD | mitochondrion | 1.1.1.1 | ADH4_SCHPO or ADH_SCHPO | -
r_0185: aldehyde dehydrogenase (phenylacetaldehyde, NAD) | H2O + NAD + phenylacetaldehyde → 2 H+ + NADH + phenylacetic acid | cytoplasm | 1.2.1.3 | YLX7_SCHPO | -
r_0187: aldehyde dehydrogenase (tryptophol, NAD) | H+ + indol-3-ylacetaldehyde + NADH → NAD + tryptophol | mitochondrion | 1.1.1.1 | ADH4_SCHPO or ADH_SCHPO | -
r_0201: Aminobutyraldehyde dehydrogenase | 4-aminobutanal + H2O + NAD → gamma-aminobutyrate + 2 H+ + NADH | mitochondrion | 1.2.1.5 | YF19_SCHPO | -
r_0242: C-5 sterol desaturase | episterol + H+ + NADPH + oxygen → ergosta-5,7,24(28)-trien-3beta-ol + 2 H2O + NADP(+) | cytoplasm | 1.14.19.20 | ERG31_SCHPO | -
r_0256: catalase | 2 hydrogen peroxide → 2 H2O + oxygen | peroxisome | 1.11.1.6 | CATA_SCHPO | -
r_0281: cis-prenyltransferase step 01 | farnesyl diphosphate + isopentenyl diphosphate → diphosphate + geranylgeranyl diphosphate | lipid particle | 2.5.1.87 | YE54_SCHPO | -
r_0282: cis-prenyltransferase step 02 | geranylgeranyl diphosphate + isopentenyl diphosphate → diphosphate + pentaprenyl diphosphate | lipid particle | 2.5.1.87 | YE54_SCHPO | -
r_0283: cis-prenyltransferase step 03 | isopentenyl diphosphate + pentaprenyl diphosphate → diphosphate + hexaprenyl diphosphate | lipid particle | 2.5.1.87 | YE54_SCHPO | -
r_0284: cis-prenyltransferase step 04 | hexaprenyl diphosphate + isopentenyl diphosphate → diphosphate + heptaprenyl diphosphate | lipid particle | 2.5.1.87 | YE54_SCHPO | -
r_0285: cis-prenyltransferase step 05 | heptaprenyl diphosphate + isopentenyl diphosphate → diphosphate + octaprenyl diphosphate | lipid particle | 2.5.1.87 | YE54_SCHPO | -
r_0286: cis-prenyltransferase step 06 | isopentenyl diphosphate + octaprenyl diphosphate → diphosphate + nonaprenyl diphosphate | lipid particle | 2.5.1.87 | YE54_SCHPO | -
r_0287: cis-prenyltransferase step 07 | isopentenyl diphosphate + nonaprenyl diphosphate → decaprenyl diphosphate + diphosphate | lipid particle | 2.5.1.87 | YE54_SCHPO | -
r_0288: cis-prenyltransferase step 08 | decaprenyl diphosphate + isopentenyl diphosphate → diphosphate + undecaprenyl diphosphate | lipid particle | 2.5.1.87 | YE54_SCHPO | -
r_0289: cis-prenyltransferase step 09 | isopentenyl diphosphate + undecaprenyl diphosphate → diphosphate + dodecaprenyl diphosphate | lipid particle | 2.5.1.87 | YE54_SCHPO | -